Pathway: Novobiocin biosynthesis - Pontibacillus chungwhensis
KEGG pathway pchu00401
Organism: Pontibacillus chungwhensis (Prokaryotes > Bacteria > Bacilli > Pontibacillus)
Genes are placed on KEGG's reference pathway by orthology. The organism may not use every step.
Class: Metabolism > Biosynthesis of other secondary metabolites

Reactions:
  L-Tyrosine <=> 3-(4-Hydroxyphenyl)pyruvate. L-Tyrosine + 2-Oxoglutarate <=> 3-(4-Hydroxyphenyl)pyruvate + L-Glutamate (R00734, EC 2.6.1.1, 2.6.1.9). Catalysed by aspartate aminotransferase: QNI29_11380; histidinol-phosphate aminotransferase: hisC (QNI29_11515).
  Prephenate => 3-(4-Hydroxyphenyl)pyruvate. Prephenate + NAD+ <=> 3-(4-Hydroxyphenyl)pyruvate + CO2 + NADH + H+ (R01728, EC 1.3.1.12). Catalysed by prephenate dehydrogenase: QNI29_11510.
